Organism: Solanum tuberosum
Source: MapMan bin assignment (Mercator4 v7, UniTato)

Genes assigned to this bin (6):
Soltu.DM.06G009000, Soltu.DM.06G004110, Soltu.DM.06G031530, Soltu.DM.03G031180, Soltu.DM.03G031170, Soltu.DM.05G024920

MapMan bin: Chromatin organisation > epigenetic state regulation > DNA methylation regulation > regulatory protein *(IDN/IDP)
Identifier: 11.5.4.6
Parent bin: Chromatin organisation > epigenetic state regulation > DNA methylation regulation
